Pentose and glucuronate interconversions - Glutamicibacter halophytocola
KEGG pathway gar00040
Organism: Glutamicibacter halophytocola (Prokaryotes > Bacteria > Actinomycetota > Glutamicibacter)
The steps and any description are KEGG's general ones. This genome's genes are matched to them by orthology.
Class: Metabolism > Carbohydrate metabolism

## Reactions
* UDP-glucose <=> UDP-glucuronate. UDP-glucose + H2O + 2 NAD+ <=> UDP-glucuronate + 2 NADH + 2 H+ (R00286, EC 1.1.1.22). Catalysed by UDPglucose 6-dehydrogenase: AOZ07_11915.
* D-Xylulose <=> D-Xylulose 5-phosphate. ATP + D-Xylulose <=> ADP + D-Xylulose 5-phosphate (R01639, EC 2.7.1.17). Catalysed by xylulokinase: AOZ07_00910, AOZ07_01255.
* D-Glucose 1-phosphate => UDP-glucose. UTP + D-Glucose 1-phosphate <=> Diphosphate + UDP-glucose (R00289, EC 2.7.7.9). Catalysed by UTP--glucose-1-phosphate uridylyltransferase: AOZ07_07505.
* L-Xylulose <=> L-Xylulose 1-phosphate. ATP + L-Xylulose <=> ADP + L-Xylulose 1-phosphate (R01902, EC 2.7.1.5). Catalysed by rhamnulokinase: AOZ07_17125.
* L-Xylulose <=> L-Lyxose (R01906, EC 5.3.1.-). Catalysed by L-rhamnose isomerase / sugar isomerase: AOZ07_17140.
* 2,5-Dioxopentanoate => 2-Oxoglutarate. 2,5-Dioxopentanoate + NADP+ + H2O <=> 2-Oxoglutarate + NADPH + H+ (R00264, EC 1.2.1.26). Catalysed by 2,5-dioxopentanoate dehydrogenase: AOZ07_14415.
* 2,5-Dioxopentanoate => 2-Oxoglutarate. 2,5-Dioxopentanoate + NAD+ + H2O <=> 2-Oxoglutarate + NADH + H+ (R11768, EC 1.2.1.-). Catalysed by alpha-ketoglutaric semialdehyde dehydrogenase: AOZ07_03490.
* D-Xylose <=> D-Xylulose (R01432, EC 5.3.1.5). Catalysed by xylose isomerase: AOZ07_01260.
* Xylitol => D-Xylose. Xylitol + Oxygen <=> D-Xylose + Hydrogen peroxide (R07152, EC 1.1.3.41). Catalysed by alditol oxidase: AOZ07_01250.
* Pectate => 4-(4-Deoxy-alpha-D-gluc-4-enuronosyl)-D-galacturonate. Pectate <=> 4-(4-Deoxy-alpha-D-gluc-4-enuronosyl)-D-galacturonate + Pectate (R02361, EC 4.2.2.2). Catalysed by pectate lyase: AOZ07_15125.
* D-Ribulose 5-phosphate <=> D-Xylulose 5-phosphate (R01529, EC 5.1.3.1). Catalysed by ribulose-phosphate 3-epimerase: AOZ07_10185.
* L-Arabinose <=> L-Ribulose (R01761, EC 5.3.1.4). Catalysed by L-arabinose isomerase: AOZ07_17335.
* L-Ribulose 5-phosphate <=> D-Xylulose 5-phosphate (R05850, EC 5.1.3.4). Catalysed by L-ribulose-5-phosphate 4-epimerase: AOZ07_17340.
